Organism: Neisseria chenwenguii. Proteins placed by automatic annotation (unreviewed entries).

Sub-pathway: 7,8-dihydrofolate from 2-amino-4-hydroxy-6-hydroxymethyl-7,8-dihydropteridine diphosphate and 4-aminobenzoate
Step 1 of 2: dihydropteroate synthase (EC 2.5.1.15). Genes: folP (BG910_09075, A0A220S4T6)
  (7,8-dihydropterin-6-yl)methyl diphosphate + 4-aminobenzoate = 7,8-dihydropteroate + diphosphate [RHEA:19949]
Step 2 of 2: tetrahydrofolate synthase (EC 6.3.2.17); dihydrofolate synthase (EC 6.3.2.12). Genes: BG910_10615 (A0A220S3R5)
  (6S)-5,6,7,8-tetrahydrofolyl-(gamma-L-Glu)(n) + L-glutamate + ATP = (6S)-5,6,7,8-tetrahydrofolyl-(gamma-L-Glu)(n+1) + ADP + phosphate + H(+) [RHEA:10580]
  7,8-dihydropteroate + L-glutamate + ATP = 7,8-dihydrofolate + ADP + phosphate + H(+) [RHEA:23584]
  10-formyltetrahydrofolyl-(gamma-L-Glu)(n) + L-glutamate + ATP = 10-formyltetrahydrofolyl-(gamma-L-Glu)(n+1) + ADP + phosphate + H(+) [RHEA:51904]
  (6R)-5,10-methylenetetrahydrofolyl-(gamma-L-Glu)(n) + L-glutamate + ATP = (6R)-5,10-methylenetetrahydrofolyl-(gamma-L-Glu)(n+1) + ADP + phosphate + H(+) [RHEA:51912]

Sub-pathway: 5,6,7,8-tetrahydrofolate from 7,8-dihydrofolate
Step 1 of 1: dihydrofolate reductase (EC 1.5.1.3). Genes: BG910_05665 (A0A220S1F0)
  (6S)-5,6,7,8-tetrahydrofolate + NADP(+) = 7,8-dihydrofolate + NADPH + H(+) [RHEA:15009]

Not placed at a step:
Other members. Genes: folK (BG910_01600, A0A220RZF9)

Pathway: tetrahydrofolate biosynthesis (cofactor biosynthesis) in Neisseria chenwenguii.
